Pathway: Virion - Lassa virus and SFTS virus - Geospiza fortis (medium ground-finch)
KEGG pathway gfr03273
Organism: Geospiza fortis (medium ground-finch) (Eukaryotes > Animals > Birds > Passeriformes)
Projected from a reference pathway through KEGG orthologs, so not all of it need apply to this organism.
Class: Genetic Information Processing > Information processing in viruses

Genes
  LAMP2 (102038892): lysosomal associated membrane protein 2 [K06528]
  LAMP1 (102045562): lysosomal associated membrane protein 1 [K06528]
  DAG1 (102041911): dystroglycan 1 [K06265]
  NRP2 (102040818): neuropilin 2 [K06819]
  TFRC (102041725): transferrin receptor [K06503]
  MYH11 (102037536): myosin heavy chain 11 [K10352]
  MYH10 (102040737): myosin heavy chain 10 [K10352]
  MYH9 (102044062): myosin heavy chain 9 [K10352]
  102034653: hepatic lectin-like [K06563]
  PCDH1 (102031747): protocadherin 1 [K16498]
  PCDH11X (102034230): protocadherin 11 X-linked [K16498]
  PCDH7 (102036116): protocadherin 7 [K16498]
  PCDH9 (102039665): protocadherin 9 [K16498]
  PCDH20 (102042482): protocadherin 20 [K16498]
